Coenzyme A biosynthesis in Campylobacter jejuni subsp. jejuni NCTC 11168 = ATCC 700819

Class: Cofactor biosynthesis. Proteins placed by automatic annotation (unreviewed entries).

Sub-pathway: CoA from (R)-pantothenate
Step 3 of 5: phosphopantothenoylcysteine decarboxylase (EC 4.1.1.36); phosphopantothenate--cysteine ligase (CTP) (EC 6.3.2.5). Genes: dfp (Cj0822, Q0PA68)
  N-[(R)-4-phosphopantothenoyl]-L-cysteine + H(+) = (R)-4'-phosphopantetheine + CO2 [RHEA:16793]
  (R)-4'-phosphopantothenate + L-cysteine + CTP = N-[(R)-4-phosphopantothenoyl]-L-cysteine + CMP + diphosphate + H(+) [RHEA:19397]
